MapMan bin: RNA biosynthesis > transcriptional regulation > AHL transcription factor superfamily
Species: Physcomitrium patens
Database: MapMan bin assignment (PLAZA 5.0)
Identifier: 15.5.8
Parent bin: RNA biosynthesis > transcriptional regulation
Child terms with annotated genes: RNA biosynthesis > transcriptional regulation > AHL transcription factor superfamily > clade-A transcription factor (AHL) (6); RNA biosynthesis > transcriptional regulation > AHL transcription factor superfamily > clade-B transcription factor (AHL) (10)

RNA biosynthesis > transcriptional regulation > AHL transcription factor superfamily > clade-A transcription factor (AHL) (6):
- LOC112284791 (AT-hook motif nuclear-localized protein 16)
- LOC112276844 (AT-hook motif nuclear-localized protein 16)
- LOC112284231 (AT-hook motif nuclear-localized protein 16)
- LOC112287919 (AT-hook motif nuclear-localized protein 21)
- LOC112291024 (AT-hook motif nuclear-localized protein 16)
- LOC112279063 (AT-hook motif nuclear-localized protein 16)

RNA biosynthesis > transcriptional regulation > AHL transcription factor superfamily > clade-B transcription factor (AHL) (10):
LOC112287919, LOC112291024, LOC112289531, LOC112280441, LOC112288850, LOC112286033, Pp3c13_19440, Pp3c3_20570, LOC112281100, LOC112279063
